mRNA surveillance pathway - Phalaenopsis equestris
KEGG pathway peq03015
Organism: Phalaenopsis equestris (Eukaryotes > Plants > Monocots > Orchid family)
Projected from a reference pathway through KEGG orthologs, so not all of it need apply to this organism.
Class: Genetic Information Processing > Translation

The mRNA surveillance pathway is a quality control mechanism that detects and degrades abnormal mRNAs. These pathways include nonsense-mediated mRNA decay (NMD), nonstop mRNA decay (NSD), and no-go decay (NGD). NMD is a mechanism that eliminates mRNAs containing premature translation-termination codons (PTCs). In vertebrates, PTCs trigger efficient NMD when located upstream of an exon junction complex (EJC). Upf3, together with Upf1 and Upf2, may signal the presence of the PTC to the 5'end of the transcript, resulting in decapping and rapid exonucleolytic digestion of the mRNA. In the NSD pathway, which targets mRNAs lacking termination codons, the ribosome is believed to translate through the 3' untranslated region and stall at the end of the poly(A) tail. NSD involves an eRF3-like protein, Ski7p, which is hypothesized to bind the empty A site of the ribosome and recruit the exosome to degrade the mRNA from the 3' end. NGD targets mRNAs with stalls in translation elongation for endonucleolytic cleavage in a process involving the Dom34 and Hbs1 proteins.

[Interactions and regulation (reference wiring, genes placed by orthology)]
- 110027617 [NCBP1] binds 110031611 [NCBP2] and 110022886 [UPF1].
- 110019628 [NUDT21]/110020851 [NUDT21] binds 110018353 [CPSF6_7]/110031588 [CPSF6_7].
- 110030012 [CLP1]/110032740 [CLP1] binds 110032952 [PCF11]/110033185 [PCF11].
- The complex of 110021782 [CPSF3] + 110020734 [CPSF2] + 110021221 [CPSF1]/110021222 [CPSF1] + 110030070 [CPSF4]/110034040 [CPSF4] binds the complex of 110028169 [PFS2]/110037443 [PFS2] + 110030211 [WDR82]/110034008 [WDR82]/110036179 [WDR82] + 110026002 [PPP1C] group (110026002 [PPP1C], 110026750 [PPP1C], 110029540 [PPP1C], 110031344 [PPP1C], 110035093 [PPP1C]) + 110026923 [SSU72].
- 110020585 [SYMPK]/110023662 [SYMPK] binds the complex of 110022526 [CSTF1] + 110026907 [CSTF2] + 110028090 [CSTF3].
- 110017851 [MSI] group (110017851 [MSI], 110018537 [MSI], 110020684 [MSI], 110023744 [MSI], 110023873 [MSI], 110024546 [MSI], 110027719 [MSI], 110031702 [MSI], 110032113 [MSI], 110038261 [MSI]) binds 110021698 [PABPC] group (110021698 [PABPC], 110021839 [PABPC], 110026039 [PABPC], 110026219 [PABPC], 110038578 [PABPC], 110038842 [PABPC]).
- 110024749 [ETF1]/110026326 [ETF1] binds the complex of 110022886 [UPF1] + 110019930 [UPF2] + 110019986 [UPF3]/110022429 [UPF3].
- The complex of 110022886 [UPF1] + 110019930 [UPF2] + 110019986 [UPF3]/110022429 [UPF3] binds 110023165 [ERF3].
- 110023165 [ERF3] binds 110021698 [PABPC] group.
- 110023863 [SMG1] binds 110026160 [PPP2C] group (110026160 [PPP2C], 110027805 [PPP2C], 110027820 [PPP2C], 110028836 [PPP2C], 110032738 [PPP2C], 110038493 [PPP2R1], 110025664 [PPP2R2], 110030890 [PPP2R2], 110039087 [PPP2R2], 110023751 [PPP2R3], 110030494 [PPP2R3], 110031190 [PPP2R3], 110026246 [PPP2R5], 110031296 [PPP2R5], 110036016 [PPP2R5], 110037050 [PPP2R5]) and 110024005 [SMG7].
- 110023863 [SMG1] activates 110022886 [UPF1] by phosphorylation and binding.
- 110024005 [SMG7] binds 110022886 [UPF1].
- 110018582 [HBS1]/110027848 [HBS1] binds 110018703 [PELO].

[Genes]
- 110027617: LOW QUALITY PROTEIN: nuclear cap-binding protein subunit 1 [K12882]
- 110031611: nuclear cap-binding protein subunit 2 isoform X1 [K12883]
- 110019986: regulator of nonsense transcripts UPF3 isoform X1 [K14328]
- 110022429: regulator of nonsense transcripts UPF3-like isoform X1 [K14328]
- 110023924: RNA-binding protein 8A [K12876]
- 110038639: protein mago nashi homolog [K12877]
- 110038936: eukaryotic initiation factor 4A-3 [K13025; EC 5.6.2.7]
- 110031239: LOW QUALITY PROTEIN: histone deacetylase complex subunit SAP18-like [K14324]
- 110036748: histone deacetylase complex subunit SAP18-like [K14324]
- 110032517: pinin isoform X1 [K13114]
- 110033210: xin actin-binding repeat-containing protein 2 [K12875]
- 110020022: serine/arginine-rich splicing factor SR45 isoform X1 [K14325]
- 110027420: THO complex subunit 4D-like isoform X1 [K12881]
- 110028061: THO complex subunit 4A-like [K12881]
- 110023037: DEAD-box ATP-dependent RNA helicase 38-like [K18655; EC 5.6.2.7]
- 110023053: DEAD-box ATP-dependent RNA helicase 38-like [K18655; EC 5.6.2.7]
- 110034583: DEAD-box ATP-dependent RNA helicase 38-like [K18655; EC 5.6.2.7]
- 110038866: protein GLE1 isoform X1 [K18723]
- 110021304: DEAD-box ATP-dependent RNA helicase 56 [K12812; EC 5.6.2.7]
- 110027500: LOW QUALITY PROTEIN: DEAD-box ATP-dependent RNA helicase 56-like [K12812; EC 5.6.2.7]
- 110027470: partner of Y14 and mago isoform X1 [K14294]
- 110033965: serine/arginine repetitive matrix protein 1 [K13171]
- 110021775: mRNA-capping enzyme-like isoform X1 [K13917; EC 2.7.7.50, 3.6.1.74]
- 110022439: mRNA cap guanine-N7 methyltransferase 2 isoform X1 [K00565; EC 2.1.1.56]
- 110030031: mRNA cap guanine-N7 methyltransferase 1 [K00565; EC 2.1.1.56]
- 110023827: polyadenylate-binding protein 2-like [K14396]
- 110033552: polyadenylate-binding protein 2 isoform X1 [K14396]
- 110019628: pre-mRNA cleavage factor Im 25 kDa subunit 2-like [K14397]
- 110020851: pre-mRNA cleavage factor Im 25 kDa subunit 2 isoform X1 [K14397]
- 110018353: cleavage and polyadenylation specificity factor subunit 6-like [K14398]
- 110031588: cleavage and polyadenylation specificity factor subunit 6 [K14398]
- 110021140: nuclear poly(A) polymerase 4-like [K14376; EC 2.7.7.19]
- 110035426: nuclear poly(A) polymerase 4-like [K14376; EC 2.7.7.19]
- 110036041: nuclear poly(A) polymerase 4-like [K14376; EC 2.7.7.19]
- 110037922: nuclear poly(A) polymerase 1 [K14376; EC 2.7.7.19]
- 110038494: nuclear poly(A) polymerase 3 [K14376; EC 2.7.7.19]
- 110030012: protein CLP1 homolog [K14399; EC 2.7.1.78]
- 110032740: protein CLP1 homolog [K14399; EC 2.7.1.78]
- 110032952: uncharacterized protein LOC110032952 isoform X1 [K14400]
- 110033185: polyadenylation and cleavage factor homolog 4 isoform X1 [K14400]
- 110021221: cleavage and polyadenylation specificity factor subunit 1 [K14401]
- 110021222: cleavage and polyadenylation specificity factor subunit 1-like [K14401]
- 110020734: cleavage and polyadenylation specificity factor subunit 2 isoform X1 [K14402]
- 110021782: cleavage and polyadenylation specificity factor subunit 3-I [K14403; EC 3.1.27.-]
- 110030070: zinc finger CCCH domain-containing protein 45 [K14404]
- 110034040: 30-kDa cleavage and polyadenylation specificity factor 30-like isoform X1 [K14404]
- 110028169: flowering time control protein FY-like [K15542]
- 110037443: flowering time control protein FY [K15542]
- 110030211: protein ANTHESIS POMOTING FACTOR 1-like [K14962]
- 110034008: protein ANTHESIS POMOTING FACTOR 1 isoform X1 [K14962]
- 110036179: protein ANTHESIS POMOTING FACTOR 1-like [K14962]
- 110026002: serine/threonine-protein phosphatase PP1-like [K06269; EC 3.1.3.16]
- 110026750: serine/threonine-protein phosphatase PP1-like [K06269; EC 3.1.3.16]
- 110029540: serine/threonine-protein phosphatase PP1 [K06269; EC 3.1.3.16]
- 110031344: serine/threonine-protein phosphatase PP1 [K06269; EC 3.1.3.16]
- 110035093: serine/threonine-protein phosphatase PP1-like [K06269; EC 3.1.3.16]
- 110026923: RNA polymerase II subunit A C-terminal domain phosphatase SSU72 [K15544; EC 3.1.3.16]
- 110022526: cleavage stimulation factor subunit 50 isoform X1 [K14406]
- 110026907: cleavage stimulating factor 64 isoform X1 [K14407]
- 110028090: LOW QUALITY PROTEIN: cleavage stimulation factor subunit 77 [K14408]
- 110020585: LOW QUALITY PROTEIN: uncharacterized protein LOC110020585 [K06100]
- 110023662: uncharacterized protein LOC110023662 isoform X1 [K06100]
- 110017851: heterogeneous nuclear ribonucleoprotein 1-like [K14411]
- 110018537: heterogeneous nuclear ribonucleoprotein 1-like isoform X1 [K14411]
- 110020684: heterogeneous nuclear ribonucleoprotein 1-like [K14411]
- 110023744: LOW QUALITY PROTEIN: heterogeneous nuclear ribonucleoprotein 1-like [K14411]
- 110023873: RNA-binding protein 1-like [K14411]
- 110024546: heterogeneous nuclear ribonucleoprotein 1-like [K14411]
- 110027719: heterogeneous nuclear ribonucleoprotein 1-like isoform X1 [K14411]
- 110031702: RNA-binding protein Musashi homolog 2-like [K14411]
- 110032113: heterogeneous nuclear ribonucleoprotein 1 [K14411]
- 110038261: RNA-binding protein 1-like [K14411]
- 110021698: polyadenylate-binding protein 7-like [K13126]
- 110021839: polyadenylate-binding protein 2-like isoform X1 [K13126]
- 110026039: polyadenylate-binding protein 3-like [K13126]
- 110026219: polyadenylate-binding protein 2-like [K13126]
- 110038578: polyadenylate-binding protein 2-like [K13126]
- 110038842: polyadenylate-binding protein 4-like isoform X1 [K13126]
- 110024749: eukaryotic peptide chain release factor subunit 1-3-like [K03265]
- 110026326: eukaryotic peptide chain release factor subunit 1-3 [K03265]
- 110023165: eukaryotic peptide chain release factor GTP-binding subunit ERF3A [K03267]
- 110022886: regulator of nonsense transcripts 1 homolog isoform X1 [K14326; EC 5.6.2.5, 5.6.2.3]
- 110019930: regulator of nonsense transcripts UPF2 isoform X1 [K14327]
- 110023863: LOW QUALITY PROTEIN: uncharacterized protein LOC110023863 [K08873; EC 2.7.11.1]
- 110024005: protein SMG7 [K14409]
- 110026160: serine/threonine-protein phosphatase PP2A catalytic subunit isoform X1 [K04382; EC 3.1.3.16]
- 110027805: serine/threonine-protein phosphatase PP2A-1 catalytic subunit-like [K04382; EC 3.1.3.16]
- 110027820: serine/threonine-protein phosphatase PP2A-1 catalytic subunit-like [K04382; EC 3.1.3.16]
- 110028836: serine/threonine-protein phosphatase PP2A-2 catalytic subunit [K04382; EC 3.1.3.16]
- 110032738: serine/threonine-protein phosphatase PP2A-1 catalytic subunit [K04382; EC 3.1.3.16]
- 110038493: serine/threonine-protein phosphatase 2A 65 kDa regulatory subunit A beta isoform [K03456]
- 110025664: serine/threonine protein phosphatase 2A 55 kDa regulatory subunit B beta isoform-like isoform X1 [K04354]
- 110030890: serine/threonine protein phosphatase 2A 55 kDa regulatory subunit B beta isoform-like isoform X1 [K04354]
- 110039087: serine/threonine protein phosphatase 2A 55 kDa regulatory subunit B beta isoform-like isoform X1 [K04354]
- 110023751: serine/threonine protein phosphatase 2A regulatory subunit B''beta-like isoform X1 [K11583]
- 110030494: probable serine/threonine protein phosphatase 2A regulatory subunit B''delta [K11583]
- 110031190: probable serine/threonine-protein phosphatase 2A regulatory subunit B'' subunit TON2 [K11583]
- 110026246: serine/threonine protein phosphatase 2A 59 kDa regulatory subunit B' gamma isoform-like [K11584]
- 110031296: serine/threonine protein phosphatase 2A 57 kDa regulatory subunit B' beta isoform-like [K11584]
- 110036016: serine/threonine protein phosphatase 2A 59 kDa regulatory subunit B' gamma isoform-like [K11584]
- 110037050: serine/threonine protein phosphatase 2A 57 kDa regulatory subunit B' kappa isoform [K11584]
- 110018582: HBS1-like protein isoform X1 [K14416]
- 110027848: HBS1-like protein [K14416]
- 110018703: protein PELOTA 1 isoform X1 [K06965]
- 110030045: 30S ribosomal protein 2, chloroplastic isoform X1 [K28431]
